CMP-3-deoxy-D-manno-octulosonate biosynthesis in Photobacterium carnosum

Class: Nucleotide-sugar biosynthesis. Proteins placed by automatic annotation (unreviewed entries).

Sub-pathway: CMP-3-deoxy-D-manno-octulosonate from 3-deoxy-D-manno-octulosonate and CTP
Step 1 of 1: 3-deoxy-manno-octulosonate cytidylyltransferase (EC 2.7.7.38). Genes: kdsB (CIK00_00625, A0A2N4UX09)
  3-deoxy-alpha-D-manno-oct-2-ulosonate + CTP = CMP-3-deoxy-beta-D-manno-octulosonate + diphosphate [RHEA:23448]
